Organism: Halonotius terrestris. Proteins placed by automatic annotation (unreviewed entries).

Sub-pathway: 5-amino-1-(5-phospho-D-ribosyl)imidazole from N(2)-formyl-N(1)-(5-phospho-D-ribosyl)glycinamide
Step 1 of 2: phosphoribosylformylglycinamidine synthase (EC 6.3.5.3). Genes: purS (EGH24_08150, A0A8J8P998)
  N(2)-formyl-N(1)-(5-phospho-beta-D-ribosyl)glycinamide + L-glutamine + ATP + H2O = 2-formamido-N(1)-(5-O-phospho-beta-D-ribosyl)acetamidine + L-glutamate + ADP + phosphate + H(+) [RHEA:17129]
Step 1 of 2: phosphoribosylformylglycinamidine synthase (EC 6.3.5.3); glutaminase (EC 3.5.1.2). Genes: purQ (EGH24_08155, A0A8J8PBQ7)
  N(2)-formyl-N(1)-(5-phospho-beta-D-ribosyl)glycinamide + L-glutamine + ATP + H2O = 2-formamido-N(1)-(5-O-phospho-beta-D-ribosyl)acetamidine + L-glutamate + ADP + phosphate + H(+) [RHEA:17129]
  L-glutamine + H2O = L-glutamate + NH4(+) [RHEA:15889]

Sub-pathway: 5-amino-1-(5-phospho-D-ribosyl)imidazole-4-carboxylate from 5-amino-1-(5-phospho-D-ribosyl)imidazole (N5-CAIR route)
Step 1 of 2: 5-(carboxyamino)imidazole ribonucleotide synthase (EC 6.3.4.18). Genes: purK (EGH24_06850, A0A8J8TBF4)
  5-amino-1-(5-phospho-beta-D-ribosyl)imidazole + hydrogencarbonate + ATP = 5-carboxyamino-1-(5-phospho-D-ribosyl)imidazole + ADP + phosphate + 2 H(+) [RHEA:19317]
Step 2 of 2: 5-(carboxyamino)imidazole ribonucleotide mutase (EC 5.4.99.18). Genes: purE (EGH24_06845, A0A8J8TCG6)
  5-carboxyamino-1-(5-phospho-D-ribosyl)imidazole + H(+) = 5-amino-1-(5-phospho-D-ribosyl)imidazole-4-carboxylate [RHEA:13193]

Sub-pathway: 5-amino-1-(5-phospho-D-ribosyl)imidazole-4-carboxamide from 5-amino-1-(5-phospho-D-ribosyl)imidazole-4-carboxylate
Step 1 of 2: phosphoribosylaminoimidazolesuccinocarboxamide synthase (EC 6.3.2.6). Genes: purC (EGH24_08140, A0A8J8TCL3)
  5-amino-1-(5-phospho-D-ribosyl)imidazole-4-carboxylate + L-aspartate + ATP = (2S)-2-[5-amino-1-(5-phospho-beta-D-ribosyl)imidazole-4-carboxamido]succinate + ADP + phosphate + 2 H(+) [RHEA:22628]

Pathway: IMP biosynthesis via de novo pathway (purine metabolism) in Halonotius terrestris.
